Aeromonas dhakensis PSKL.DM

Carbohydrate-active enzymes of this genome, by CAZy family (locus or protein name [GenBank protein]).
Taxonomy ID: 196024
Lineage: cellular organisms; Bacteria; Pseudomonadati; Pseudomonadota; Gammaproteobacteria; Aeromonadales; Aeromonadaceae; Aeromonas
Glycoside Hydrolases (GH) in 45 proteins; GlycosylTransferases (GT) in 46 proteins; Carbohydrate Esterases (CE) in 4 proteins; Auxiliary Activitys (AA) in 1 proteins; Carbohydrate-Binding Modules (CBM) in 20 proteins

GH1
  PUB92_09940 [WDF96646.1]
GH2
  PUB92_20375 [WDF94501.1]
  PUB92_00375 (EbgA) [WDF94865.1]
GH3
  PUB92_13260 [WDF93194.1]
GH4
  PUB92_21590 [WDF94728.1]
GH9
  PUB92_15310 [WDF93580.1]
GH13
  PUB92_01850 [WDF95142.1]
  PUB92_15670 [WDF93642.1]
  PUB92_18755 (TreC) [WDF94204.1]
  PUB92_06145 [WDF95928.1]
  PUB92_05675 [WDF95841.1]
GH16
  PUB92_15870 (fragment) [WDF93682.1]
GH18+CBM5+CBM5
  PUB92_04665 [WDF95651.1]
GH19
  PUB92_12390 [WDF93029.1]
GH19+CBM5
  PUB92_11285 [WDF92826.1]
GH20
  PUB92_07495 [WDF96179.1]
  PUB92_15320 [WDF93582.1]
GH23
  PUB92_07665 [WDF96209.1]
  PUB92_08780 (MltF) [WDF96422.1]
  PUB92_19115 [WDF94271.1]
  PUB92_01180 [WDF95014.1]
  PUB92_06140 [WDF96874.1]
  PUB92_11740 [WDF92907.1]
  PUB92_18580 (MltC) [WDF94175.1]
  PUB92_04570 [WDF95632.1]
GH23+CBM50+CBM50+CBM50
  PUB92_07695 [WDF96887.1]
GH36
  PUB92_12140 [WDF92985.1]
GH63
  PUB92_15400 (YgjK) [WDF93598.1]
GH73
  PUB92_13965 (FlgJ) [WDF93326.1]
GH77
  PUB92_17640 (MalQ) [WDF94015.1]
GH84
  PUB92_07210 [WDF96123.1]
GH102
  PUB92_11190 (MltA) [WDF92807.1]
GH103
  PUB92_16115 (MltB) [WDF93730.1]
  PUB92_07565 (MltB) [WDF96192.1]
  PUB92_10150 [WDF96681.1]
GHnc
  PUB92_02875 [WDF96852.1]
  PUB92_02445 [WDF95259.1]
  PUB92_10780 (MltG) [WDF96800.1]
GT1
  PUB92_17025 [WDF93901.1]
  PUB92_16220 [WDF93751.1]
GT2
  PUB92_16760 [WDF93852.1]
  PUB92_20685 [WDF94560.1]
  PUB92_14235 [WDF93378.1]
  PUB92_09850 [WDF96628.1]
  PUB92_21300 [WDF94675.1]
  PUB92_04735 (ArnC) [WDF95664.1]
  PUB92_20700 [WDF94563.1]
  PUB92_05690 [WDF95844.1]
  PUB92_14200 [WDF93372.1]
  PUB92_14275 [WDF93384.1]
GT4
  PUB92_09840 [WDF96626.1]
  PUB92_09930 [WDF96644.1]
  PUB92_10330 [WDF96715.1]
  PUB92_14225 [WDF93376.1]
  PUB92_09855 [WDF96629.1]
  PUB92_09925 [WDF96643.1]
  PUB92_14240 [WDF93379.1]
GT4+CE4
  PUB92_21075 [WDF94636.1]
GT5
  PUB92_18655 (GlgA) [WDF94189.1]
GT9
  PUB92_21055 [WDF94632.1]
  PUB92_21295 (WaaF) [WDF94674.1]
  PUB92_00205 [WDF94838.1]
  PUB92_21305 [WDF94676.1]
GT19
  PUB92_05555 (LpxB) [WDF95817.1]
GT25
  PUB92_21065 [WDF94634.1]
GT28
  PUB92_19060 (MurG) [WDF94260.1]
GT30
  PUB92_21290 (WaaA) [WDF94673.1]
GT35
  PUB92_11635 [WDF92888.1]
GT51
  PUB92_08430 (PbpC) [WDF96354.1]
  PUB92_17195 (MrcB) [WDF93930.1]
  PUB92_15815 [WDF93671.1]
  PUB92_10120 (MtgA) [WDF96898.1]
GT83
  PUB92_04720 (ArnT) [WDF95661.1]
GT99+GT102+GT103
  PUB92_14285 [WDF93386.1]
GT104
  PUB92_15970 (EarP) [WDF93702.1]
GT119
  PUB92_16110 (RodA) [WDF93729.1]
  PUB92_19065 (FtsW) [WDF94261.1]
GT121
  PUB92_21070 [WDF94635.1]
  PUB92_09920 [WDF96642.1]
GTnc
  PUB92_05680 [WDF95842.1]
  PUB92_20740 (PseG) [WDF94571.1]
  PUB92_09905 [WDF96639.1]
CE9
  PUB92_03635 (NagA) [WDF95470.1]
  PUB92_07480 (NagA) [WDF96176.1]
CE11
  PUB92_19035 (LpxC) [WDF94255.1]
AA10+CBM73
  PUB92_02425 (GbpA) [WDF95255.1]
CBM5+GH19+CBM73
  PUB92_04675 [WDF96866.1]
CBM13
  PUB92_00145 [WDF94827.1]
CBM34+GH13
  PUB92_20615 (MalZ) [WDF94546.1]
CBM41+CBM48+GH13
  PUB92_02520 (PulA) [WDF95273.1]
CBM48+GH13
  PUB92_17635 (GlgB) [WDF94014.1]
  PUB92_17630 (GlgX) [WDF94013.1]
  PUB92_11450 (GlgX) [WDF92851.1]
CBM50
  PUB92_04400 [WDF95599.1]
  PUB92_00655 [WDF94919.1]
CBM50+CBM50
  PUB92_03750 [WDF95493.1]
CBM73+GH18+CBM5
  PUB92_04285 [WDF96863.1]
CBMnc
  PUB92_00140 [WDF96970.1]
  PUB92_02725 [WDF95310.1]